Organism: Mytilus coruscus. Proteins placed by automatic annotation (unreviewed entries).

Sub-pathway: L-kynurenine from L-tryptophan
Step 2 of 2: arylformamidase (EC 3.5.1.9). Genes: MCOR_13576 (A0A6J8B1H9)
  N-formyl-L-kynurenine + H2O = L-kynurenine + formate + H(+) [RHEA:13009]

Pathway: L-tryptophan degradation via kynurenine pathway (amino-acid degradation) in Mytilus coruscus.
